MapMan bin: Cell wall organisation > cutin and suberin > cuticular lipid formation > monoacylglyceryl ester monomer biosynthesis > cutin sn-glycerol-3-phosphate acyltransferase
Species: Magnolia biondii
Database: MapMan bin assignment (PLAZA 5.0)
Identifier: 21.9.1.5.1
Parent bin: Cell wall organisation > cutin and suberin > cuticular lipid formation > monoacylglyceryl ester monomer biosynthesis

Genes assigned to this bin (4):
- MBI18_g29416_MAGBIO
- MBI05_g45685_MAGBIO
- MBI17_g29155_MAGBIO
- MBI14_g47783_MAGBIO
